1-deoxy-D-xylulose 5-phosphate biosynthesis in Solitalea koreensis

Class: Metabolic intermediate biosynthesis. Proteins placed by automatic annotation (unreviewed entries).

Sub-pathway: 1-deoxy-D-xylulose 5-phosphate from D-glyceraldehyde 3-phosphate and pyruvate
Step 1 of 1: 1-deoxy-D-xylulose-5-phosphate synthase (EC 2.2.1.7). Genes: dxs (SAMN06265350_104266, A0A521CQC1)
  D-glyceraldehyde 3-phosphate + pyruvate + H(+) = 1-deoxy-D-xylulose 5-phosphate + CO2 [RHEA:12605]
